Alanine, aspartate and glutamate metabolism in Methanosarcina lacustris Z-7289
Subsystem of KBase model GCF_000970265.1, a genome-scale metabolic model of Methanosarcina lacustris Z-7289. It holds 8 reactions and 13 genes.
The model file names no subsystems; reactions are grouped by the subsystem or pathway that their identifiers have in BiGG, VMH, KEGG or MetaCyc, so a group may be only a fragment of its pathway.

- H2O + NAD + 4-Oxobutanoate => NADH + Succinate + 2 H+ in the cytosol. Succinate-semialdehyde:NAD+ oxidoreductase (EC 1.2.1.16, 1.2.1.24), encoded by MSLAZ_RS03570.
- ATP + L-Aspartate + Citrulline <=> PPi + AMP + 2 H+ + L-Argininosuccinate in the cytosol. L-Citrulline:L-aspartate ligase (AMP-forming) (EC 6.3.4.5), encoded by MSLAZ_RS06480.
- L-Argininosuccinate <=> L-Arginine + Fumarate in the cytosol. 2-(Nomega-L-arginino)succinate arginine-lyase (fumarate-forming) (EC 4.3.2.1), encoded by argH [MSLAZ_RS05315].
- H2O + ATP + L-Aspartate + L-Glutamine => PPi + AMP + L-Glutamate + 2 H+ + L-Asparagine in the cytosol. L-aspartate:L-glutamine amido-ligase (AMP-forming) (EC 6.3.5.4), encoded by MSLAZ_RS10495 and MSLAZ_RS16085.
- L-Glutamine + D-fructose-6-phosphate <=> L-Glutamate + D-Glucosamine phosphate in the cytosol. L-glutamine:D-fructose-6-phosphate isomerase (deaminating) (EC 2.6.1.16), encoded by glmS [MSLAZ_RS06760].
- ATP + NH3 + L-Glutamate => ADP + Phosphate + L-Glutamine + H+ in the cytosol. L-Glutamate:ammonia ligase (ADP-forming) (EC 6.3.1.2), encoded by MSLAZ_RS10720 and glnA [MSLAZ_RS14820].
- NADP + 2 L-Glutamate <=> NADPH + 2-Oxoglutarate + L-Glutamine + H+ in the cytosol. L-Glutamate:NADP+ oxidoreductase (transaminating) (EC 1.4.1.13), encoded by MSLAZ_RS14830.
- 2-Oxoglutarate + L-Aspartate <=> L-Glutamate + Oxaloacetate in the cytosol. L-Aspartate:2-oxoglutarate aminotransferase (EC 2.6.1.1), encoded by MSLAZ_RS05150 and MSLAZ_RS10880 and hisC [MSLAZ_RS17030] and MSLAZ_RS03475.